One subsystem of EMBL GEMs Afifella marina DSM 2698, a genome-scale metabolic model of Afifella marina DSM 2698: 16 reactions and 8 genes.
The model file names no subsystems; reactions are grouped by the subsystem or pathway that their identifiers have in BiGG, VMH, KEGG or MetaCyc, so a group may be only a fragment of its pathway.

reaction | equation | compartment | EC | gene rule | PMID
Lysine oxygenase | L-Lysine + O2 => CO2 + H+ + H2O + 5-Aminopentanamide | cytosol | 1.13.12.2 | - | -
APENTAMAH | H2O + 5-Aminopentanamide => 5-Aminopentanoate + Ammonia | cytosol | 3.5.1.30 | - | -
5-aminopentanoate:2-oxoglutarate aminotransferase | 2-Oxoglutarate + 5-Aminopentanoate <=> L-Glutamate + 5-Oxopentanoate | cytosol | 2.6.1.48 | - | -
2 aminoadipate transaminase | L-Glutamate + 2 Oxoadipate <=> 2-Oxoglutarate + L 2 Aminoadipate | cytosol | 2.6.1.39 | - | -
D Lysine2 oxoglutarate aminotransferase | 2-Oxoglutarate + D-Lysine <=> D-Glutamate + 6-Amino-2-oxohexanoate | cytosol | - | - | -
PPD2CSPp spontaneous cyclization reaction | 6-Amino-2-oxohexanoate <=> H2O + Delta1-Piperideine-2-carboxylate | cytosol | - | - | -
L PipecolateNADP 2 oxidoreductase | H+ + NADPH + Delta1-Piperideine-2-carboxylate => NADP+ + L-Pipecolate | cytosol | 1.5.1.21 | WP_092808884.1 | -
L Pipecolateoxygen 1 6 oxidoreductase | O2 + L-Pipecolate => H+ + Hydrogen peroxide + 2,3,4,5-Tetrahydropyridine-2-carboxylate | cytosol | 1.5.3.7 | WP_092812099.1 | -
AAPSAS | H+ + H2O + 2,3,4,5-Tetrahydropyridine-2-carboxylate <=> L 2 Aminoadipate 6 semialdehyde | cytosol | 1.2.1.31, 1.4.1.18 | - | -
L-aminoadipate-semialdehyde dehydrogenase (NADH) | H2O + NAD+ + L 2 Aminoadipate 6 semialdehyde => 2 H+ + NADH + L 2 Aminoadipate | cytosol | 1.2.1.31 | WP_092809291.1 | -
Glutarate-semialdehyde:NAD+ oxidoreductase | H2O + NAD+ + 5-Oxopentanoate => 2 H+ + NADH + Glutarate | cytosol | 1.2.1.20 | WP_092808885.1 or WP_092815141.1 | -
Glutaryl-CoA synthetase | ATP + CoA + Glutarate => ADP + Phosphate + Glutaryl-CoA | cytosol | 6.2.1.6 | WP_092812887.1 | -
Glutaryl-CoA dehydrogenase (citosol) | FAD + H+ + Glutaryl-CoA => Crotonoyl-CoA + CO2 + FADH2 | cytosol | 1.3.99.7 | WP_092815038.1 | -
Lysine racemase | L-Lysine <=> D-Lysine | cytosol | 5.1.1.9 | - | -
2 Oxoadipatelipoamde 2 oxidoreductase decarboxylating and acceptor succinylating | H+ + 2 Oxoadipate + Lipoamide => CO2 + S-Glutaryldihydrolipoamide | cytosol | 1.2.4.2 | WP_092812893.1 | -
Glutaryl CoAdihydrolipoamide S succinyltransferase | CoA + S-Glutaryldihydrolipoamide => Dihydrolipoamide + Glutaryl-CoA | cytosol | 2.3.1.61 | - | -

Genes: WP_092808884.1, WP_092809291.1, WP_092812887.1, WP_092815038.1, WP_092812099.1, WP_092812893.1, WP_092808885.1, WP_092815141.1

Subsystem: Lysine metabolism